# Protein biosynthesis > translation elongation > eEF2 mRNA-translocation factor activity > regulatory eEF2 diphthamide-modification > diphthamide biosynthesis protein (DPH2)

Organism: Glycine max
Source: MapMan bin assignment (MapMan store resource 533)

Genes assigned to this bin (2):
- glyma.13g365100
- LOC100808845 (2-(3-amino-3-carboxypropyl)histidine synthase subunit 2)

Identifier: 17.4.2.2.2
Parent bin: Protein biosynthesis > translation elongation > eEF2 mRNA-translocation factor activity > regulatory eEF2 diphthamide-modification
